Organism: Methyloligella GL2, genome GCF_013341275.1 (Alphaproteobacteria); 1 of 4 orthologous groups of one pathway present.

- CsgA, Curli fimbriae curlin subunit, CsgA/CsgB family (COG6058): HT051_RS13725 (WP_174542559.1, 140 aa)
Not found in this genome: CsgC (COG6059), CsgE (COG6060), CsgF (COG6061)

Pathway or system: Type VIII secretion system.
